Prephenate biosynthesis in Kineobactrum sediminis

Class: Metabolic intermediate biosynthesis. Proteins placed by automatic annotation (unreviewed entries).

Sub-pathway: prephenate from chorismate
Step 1 of 1: chorismate mutase (EC 5.4.99.5); prephenate dehydratase (EC 4.2.1.51). Genes: CWI75_12845 (A0A2N5Y0Q4)
  chorismate = prephenate [RHEA:13897]
  prephenate + H(+) = 3-phenylpyruvate + CO2 + H2O [RHEA:21648]
